Organism: Hydrogenovibrio crunogenus. Proteins placed by automatic annotation (unreviewed entries).

Sub-pathway: UDP from UMP (UMPK route)
Step 1 of 1: UMP kinase (EC 2.7.4.22). Genes: pyrH (GHNINEIG_01363, A0A4P7NZM4)
  UMP + ATP = UDP + ADP [RHEA:24400]

Sub-pathway: CTP from UDP
Step 2 of 2: CTP synthase (glutamine hydrolyzing) (EC 6.3.4.2). Genes: pyrG (GHNINEIG_01342, A0A4P7NZL3)
  UTP + L-glutamine + ATP + H2O = CTP + L-glutamate + ADP + phosphate + 2 H(+) [RHEA:26426]
  L-glutamine + H2O = L-glutamate + NH4(+) [RHEA:15889]
  UTP + NH4(+) + ATP = CTP + ADP + phosphate + 2 H(+) [RHEA:16597]

Pathway: CTP biosynthesis via de novo pathway (pyrimidine metabolism) in Hydrogenovibrio crunogenus.
